Organism: Prosthecobacter gellanilyticus. Proteins placed by automatic annotation (unreviewed entries).

Other members. Genes: BGE01nite_44510 (A0A512MEJ3)

Pathway: alginate biosynthesis (glycan biosynthesis) in Prosthecobacter gellanilyticus.
